AGORA2 Haemophilus paraphrohaemolyticus CCUG 3718: Heme synthesis
Organism: Haemophilus paraphrohaemolyticus CCUG 3718
7 reactions and 6 genes.
Reactions are grouped by the subsystem they have in other AGORA2 strains.

reaction | equation | compartment | EC | gene rule | PMID
Ferrochelatase, Cytosol | Fe2+ + Protoporphyrin => 2 H+ + Protoheme | cytoplasm | - | B0184_RS08550 | -
glutamate-1-semialdehyde aminotransferase | L-Glutamate 1-semialdehyde <=> 5-Amino-4-oxopentanoate | cytoplasm | 5.4.3.8 | B0184_RS08730 | -
Porphobilinogen Synthase | 2 5-Amino-4-oxopentanoate => 2 H2O + H+ + Porphobilinogen | cytoplasm | 4.2.1.24 | B0184_RS02490 | -
Hydroxymethylbilane Synthase | H2O + 4 Porphobilinogen => Hydroxymethylbilane + 4 Ammonium | cytoplasm | 2.5.1.61, 4.3.1.8 | B0184_RS01245 | -
Uroporphyrinogen-Iii Synthase | Hydroxymethylbilane => H2O + Uroporphyrinogen III | cytoplasm | 4.2.1.75 | B0184_RS01250 | -
Uroporphyrinogen Decarboxylase (Uroporphyrinogen Iii) | 4 H+ + Uroporphyrinogen III => 4 CO2 + Coproporphyrinogen III | cytoplasm | 4.1.1.37 | B0184_RS01325 | -
uroporphyrinogen decarboxylase (uroporphyrinogen I) | UroporphyrinogenI + 4 H+ => 4 CO2 + Coproporphyrinogen I | cytoplasm | 4.1.1.37 | B0184_RS01325 | -